Pathway: Taurine and hypotaurine metabolism - Shewanella xiamenensis
KEGG pathway sxm00430
Organism: Shewanella xiamenensis (Prokaryotes > Bacteria > other Gammaproteobacteria > Shewanella)
Derived from the reference map by orthology, which does not show that the pathway is active here.
Class: Metabolism > Metabolism of other amino acids

Phosphate acetyltransferase-acetate kinase pathway, acetyl-CoA => acetate (module M00579, complete in this genome)
1. Acetyl-CoA <=> Acetyl phosphate. Acetyl-CoA + Orthophosphate <=> CoA + Acetyl phosphate (R00230, EC 2.3.1.8). Catalysed by phosphate acetyltransferase: pta (MKD32_07820).
2. Acetyl phosphate <=> Acetate. ATP + Acetate <=> ADP + Acetyl phosphate (R00315, EC 2.7.2.1). Catalysed by acetate kinase: ackA (MKD32_07825).

Further reactions
- L-Glutamate => 2-Oxoglutarate. L-Glutamate + NAD+ + H2O <=> 2-Oxoglutarate + Ammonia + NADH + H+ (R00243, EC 1.4.1.2). Catalysed by glutamate dehydrogenase: MKD32_11440.
- Taurine => 5-L-Glutamyl-taurine. (5-L-Glutamyl)-peptide + Taurine <=> Peptide + 5-L-Glutamyl-taurine (R01687, EC 2.3.2.2). Catalysed by gamma-glutamyltranspeptidase / glutathione hydrolase: ggt (MKD32_12175), ggt (MKD32_17475).
- L-Alanine <=> Pyruvate. L-Alanine + NAD+ + H2O <=> Pyruvate + Ammonia + NADH + H+ (R00396, EC 1.4.1.1). Catalysed by alanine dehydrogenase: ald (MKD32_10555).

Compounds on the reference map, across all species
Pyruvate; Acetyl-CoA; L-Glutamate; 2-Oxoglutarate; Acetate; L-Alanine; Acetaldehyde; Sulfite; L-Cysteine; Acetyl phosphate; Taurine; L-Cysteate; Hypotaurine; Sulfoacetaldehyde; 3-Sulfino-L-alanine; Cysteamine; Taurocyamine; N-Phosphotaurocyamine; Taurocholate; 2-Hydroxyethanesulfonate; 5-L-Glutamyl-taurine; Aminoacetaldehyde; Sulfoacetate; Sulfoacetyl-CoA

Modules complete in this genome
- Phosphate acetyltransferase-acetate kinase pathway, acetyl-CoA => acetate (M00579)

Related pathways
- Cysteine and methionine metabolism; Cyanoamino acid metabolism; Glutathione metabolism; Pyruvate metabolism; Sulfur metabolism
